# Glycerophospholipid metabolism - Actinomyces marmotae
KEGG pathway amam00564
Organism: Actinomyces marmotae (Prokaryotes > Bacteria > Actinomycetota > Actinomyces)
Derived from the reference map by orthology, which does not show that the pathway is active here.
Class: Metabolism > Lipid metabolism

Reactions:
Phosphatidate => CDP-diacylglycerol. CTP + Phosphatidate <=> Diphosphate + CDP-diacylglycerol (R01799, EC 2.7.7.41). Catalysed by phosphatidate cytidylyltransferase: HPC72_03850, HPC72_06015.
1,2-Diacyl-sn-glycerol => Phosphatidate. ATP + 1,2-Diacyl-sn-glycerol <=> ADP + Phosphatidate (R02240, EC 2.7.1.107). Catalysed by diacylglycerol kinase (ATP): HPC72_00275, HPC72_00710.
sn-Glycero-3-phosphocholine => sn-Glycerol 3-phosphate + Choline. sn-Glycero-3-phosphocholine + H2O <=> Choline + sn-Glycerol 3-phosphate (R01030, EC 3.1.4.46). Catalysed by glycerophosphoryl diester phosphodiesterase: HPC72_07920, HPC72_09365.
sn-Glycerol 3-phosphate <=> Glycerone phosphate. sn-Glycerol 3-phosphate + NAD+ <=> Glycerone phosphate + NADH + H+ (R00842, EC 1.1.1.94). Catalysed by glycerol-3-phosphate dehydrogenase (NAD(P)+): HPC72_06565.
1-Acyl-sn-glycerol 3-phosphate => Phosphatidate. Phosphatidate + CoA <=> 1-Acyl-sn-glycerol 3-phosphate + Acyl-CoA (R02241, EC 2.3.1.51). Catalysed by 1-acyl-sn-glycerol-3-phosphate acyltransferase: HPC72_04560, HPC72_06010.
Glycerone phosphate => sn-Glycerol 1-phosphate. sn-Glycerol 1-phosphate + NAD+ <=> Glycerone phosphate + NADH + H+ (R05679, EC 1.1.1.261). Catalysed by glycerol-1-phosphate dehydrogenase [NAD(P)+]: HPC72_08185.
Glycerone phosphate => sn-Glycerol 1-phosphate. sn-Glycerol 1-phosphate + NADP+ <=> Glycerone phosphate + NADPH + H+ (R05680, EC 1.1.1.261). Catalysed by glycerol-1-phosphate dehydrogenase [NAD(P)+]: HPC72_08185.
sn-Glycerol 3-phosphate <=> Glycerone phosphate. sn-Glycerol 3-phosphate + NADP+ <=> Glycerone phosphate + NADPH + H+ (R00844, EC 1.1.1.94). Catalysed by glycerol-3-phosphate dehydrogenase (NAD(P)+): HPC72_06565.
sn-Glycerol 3-phosphate <=> Glycerone phosphate. sn-Glycerol 3-phosphate + FAD <=> Glycerone phosphate + FADH2 (R00848, EC 1.1.5.3). Catalysed by glycerol-3-phosphate dehydrogenase: HPC72_08220.
sn-Glycerol 3-phosphate => CDP-glycerol. CTP + sn-Glycerol 3-phosphate <=> Diphosphate + CDP-glycerol (R00856, EC 2.7.7.39). Catalysed by glycerol-3-phosphate cytidylyltransferase: tagD (HPC72_07155), HPC72_08920.
sn-Glycero-3-phosphoethanolamine => Ethanolamine + sn-Glycerol 3-phosphate. sn-Glycero-3-phosphoethanolamine + H2O <=> Ethanolamine + sn-Glycerol 3-phosphate (R01470, EC 3.1.4.46). Catalysed by glycerophosphoryl diester phosphodiesterase: HPC72_07920, HPC72_09365.
CDP-diacylglycerol => Phosphatidylglycerophosphate. CDP-diacylglycerol + sn-Glycerol 3-phosphate <=> CMP + Phosphatidylglycerophosphate (R01801, EC 2.7.8.5). Catalysed by CDP-diacylglycerol---glycerol-3-phosphate 3-phosphatidyltransferase: pgsA (HPC72_06770).
Phosphatidylglycerol => Cardiolipin. 2 Phosphatidylglycerol <=> Cardiolipin + Glycerol (R07390, EC 2.7.8.-). Catalysed by cardiolipin synthase A/B: HPC72_00965.

Compounds on the reference map, across all species:
Acyl-CoA; L-Serine; Acetaldehyde; sn-Glycerol 3-phosphate; Glycerone phosphate; Choline; Phosphatidylcholine; Ethanolamine; CDP-diacylglycerol; CDP-choline; Phosphatidylglycerol; Ethanolamine phosphate; Phosphatidylethanolamine; Phosphatidate; CDP-glycerol; CDP-ethanolamine; Choline phosphate; sn-Glycerol 1-phosphate; 1,2-Diacyl-sn-glycerol; sn-Glycero-3-phosphocholine; 1-Acyl-sn-glycerol 3-phosphate; 1-Phosphatidyl-D-myo-inositol; N-Methylethanolamine phosphate; sn-Glycero-3-phosphoethanolamine; Phosphatidyl-N-methylethanolamine; Acetylcholine; Phosphatidylserine; Acylglycerone phosphate; 1-Acylglycerophosphoinositol; L-Serine-phosphoethanolamine; Phosphatidylglycerophosphate; 2-Acyl-sn-glycerol 3-phosphate; 1-Acyl-sn-glycero-3-phosphocholine; 2-Acyl-sn-glycero-3-phosphocholine; Phosphatidyl-N-dimethylethanolamine; 1-Acyl-sn-glycero-3-phosphoethanolamine; 3-(O-Geranylgeranyl)-sn-glycerol 1-phosphate; 2,3-Bis-(O-geranylgeranyl)-sn-glycerol 1-phosphate; 2-Acyl-sn-glycero-3-phosphoethanolamine; 2-Acyl-sn-glycero-3-phosphoserine; Aminoacyl-phosphatidylglycerol; Cardiolipin; Triethanolamine; Diethanolamine; Phosphodimethylethanolamine; CDP-2,3-bis-(O-geranylgeranyl)-sn-glycerol; 1-Acyl-sn-glycero-3-phosphoserine; 1-Acyl-sn-glycero-3-phosphoglycerol; Monolysocardiolipin; Diacylglycerylhomoserine; Diacylglyceryl-N,N,N-trimethylhomoserine; 2,3-Bis-(O-geranylgeranyl)-sn-glycero-1-phospho-L-serine; 2,3-Bis-(O-phytanyl)-sn-glycerol 1-phosphate; Heptaprenylglyceryl phosphate; Heptaprenylglycerol; Diacetylheptaprenylglycerol

Related pathways:
Glycolysis / Gluconeogenesis; Glycine, serine and threonine metabolism; Glycerolipid metabolism; Inositol phosphate metabolism; Pyruvate metabolism
